Thiamine metabolism in Campylobacter coli BFR CA 9557
Subsystem of AGORA2 Campylobacter coli BFR CA 9557, a genome-scale metabolic model of Campylobacter coli BFR CA 9557, version 2.01. It holds 7 reactions and 8 genes.

- 5-amino-1-(5-phospho-D-ribosyl)imidazole + Water -> 4-Amino-5-hydroxymethyl-2-methylpyrimidine + glycolaldehyde + 0.5 O2 + hydrogenphosphate in the cytosol. 4-amino-5-hydroxymethyl-2-methylpyrimidine synthetase, encoded by Campylobacter_coli_BFR_CA_9557__.RAST.CDS.787.
- 4-Amino-5-hydroxymethyl-2-methylpyrimidine + ATP -> 4-Amino-2-methyl-5-phosphomethylpyrimidine + ADP + proton in the cytosol. hydroxymethylpyrimidine kinase (ATP) (EC 2.7.1.49), encoded by Campylobacter_coli_BFR_CA_9557__.RAST.CDS.1381.
- 4-Amino-2-methyl-5-phosphomethylpyrimidine + ATP -> 2-Methyl-4-amino-5-hydroxymethylpyrimidine diphosphate + ADP in the cytosol. phosphomethylpyrimidine kinase (EC 2.7.4.7), encoded by Campylobacter_coli_BFR_CA_9557__.RAST.CDS.1381.
- 2-Methyl-4-amino-5-hydroxymethylpyrimidine diphosphate + 4-Methyl-5-(2-phosphoethyl)-thiazole + proton -> Diphosphate + Thiamin monophosphate in the cytosol. thiamine-phosphate diphosphorylase (EC 2.5.1.3), encoded by Campylobacter_coli_BFR_CA_9557__.RAST.CDS.1380.
- ATP + Thiamin monophosphate -> ADP + Thiamine diphosphate in the cytosol. thiamine-phosphate kinase (EC 2.7.4.16), encoded by Campylobacter_coli_BFR_CA_9557__.RAST.CDS.1830.
- 5-amino-1-(5-phospho-D-ribosyl)imidazole + Water + Nicotinamide adenine dinucleotide -> 4-Amino-2-methyl-5-phosphomethylpyrimidine + 2 Formate + 3 proton + Nicotinamide adenine dinucleotide - reduced in the cytosol. 4-amino-2-methyl-5-phosphomethylpyrimidine synthetase, no gene assigned.
- ATP + L-cysteine + 1-deoxy-D-xylulose 5-phosphate + L-tyrosine -> 4-Hydroxy-benzyl alcohol + 4-Methyl-5-(2-phosphoethyl)-thiazole + L-alanine + AMP + Carbon dioxide + Water + proton + Diphosphate in the cytosol. thiazole phosphate synthesis, encoded by unknown gene and Campylobacter_coli_BFR_CA_9557__.RAST.CDS.557 and unknown gene and Campylobacter_coli_BFR_CA_9557__.RAST.CDS.1337 and Campylobacter_coli_BFR_CA_9557__.RAST.CDS.1336 and Campylobacter_coli_BFR_CA_9557__.RAST.CDS.1338.

Genes: Campylobacter_coli_BFR_CA_9557__.RAST.CDS.787, Campylobacter_coli_BFR_CA_9557__.RAST.CDS.1381, Campylobacter_coli_BFR_CA_9557__.RAST.CDS.557, Campylobacter_coli_BFR_CA_9557__.RAST.CDS.1337, Campylobacter_coli_BFR_CA_9557__.RAST.CDS.1336, Campylobacter_coli_BFR_CA_9557__.RAST.CDS.1338, Campylobacter_coli_BFR_CA_9557__.RAST.CDS.1830, Campylobacter_coli_BFR_CA_9557__.RAST.CDS.1380